Organism: Paenibacillus oralis. Proteins placed by automatic annotation (unreviewed entries).

Sub-pathway: dimethylallyl diphosphate from (2E)-4-hydroxy-3-methylbutenyl diphosphate
Step 1 of 1: 4-hydroxy-3-methylbut-2-enyl diphosphate reductase (EC 1.17.7.4). Genes: ispH (EHV15_17340, A0A3P3U4I8)
  isopentenyl diphosphate + 2 oxidized [2Fe-2S]-[ferredoxin] + H2O = (2E)-4-hydroxy-3-methylbut-2-enyl diphosphate + 2 reduced [2Fe-2S]-[ferredoxin] + 2 H(+) [RHEA:24488]
  dimethylallyl diphosphate + 2 oxidized [2Fe-2S]-[ferredoxin] + H2O = (2E)-4-hydroxy-3-methylbut-2-enyl diphosphate + 2 reduced [2Fe-2S]-[ferredoxin] + 2 H(+) [RHEA:24825]

Pathway: dimethylallyl diphosphate biosynthesis (isoprenoid biosynthesis) in Paenibacillus oralis.
